Organism: Ostreococcus lucimarinus
Source: MapMan bin assignment (Mercator4 X4, Ensembl Plants 39)

Genes assigned to this bin (1):
- OSTLU_9276 (hypothetical protein)

MapMan bin: Coenzyme metabolism > iron-sulfur cluster assembly machineries > plastidial SUF system > transfer phase > SUF-A component
Identifier: 7.11.1.2.1
Parent bin: Coenzyme metabolism > iron-sulfur cluster assembly machineries > plastidial SUF system > transfer phase
